Naphthalene degradation - Desulfosarcina ovata subsp. sediminis
KEGG pathway dov00626
Organism: Desulfosarcina ovata subsp. sediminis (Prokaryotes > Bacteria > Thermodesulfobacteriota > Desulfosarcina)
Derived from the reference map by orthology, which does not show that the pathway is active here.
Class: Metabolism > Xenobiotics biodegradation and metabolism

Reactions:
  1-Hydroxymethylnaphthalene => 1-Naphthaldehyde. 1-Hydroxymethylnaphthalene + NAD+ <=> 1-Naphthaldehyde + NADH + H+ (R06917, EC 1.1.1.1). Catalysed by alcohol dehydrogenase, propanol-preferring: DSCO28_52770; alcohol dehydrogenase: DSCO28_62930.
  (2-Naphthyl)methanol => 2-Naphthaldehyde. (2-Naphthyl)methanol + NAD+ <=> 2-Naphthaldehyde + NADH + H+ (R06927, EC 1.1.1.1). Catalysed by alcohol dehydrogenase, propanol-preferring: DSCO28_52770; alcohol dehydrogenase: DSCO28_62930.
